Organism: Arcobacter arenosus. Proteins placed by automatic annotation (unreviewed entries).

Member: 6-carboxytetrahydropterin synthase (EC 4.1.2.50). Genes: FDK22_04115 (A0A5R8Y578)
  7,8-dihydroneopterin 3'-triphosphate + H2O = 6-carboxy-5,6,7,8-tetrahydropterin + triphosphate + acetaldehyde + 2 H(+) [RHEA:27966]
Member: 7-carboxy-7-deazaguanine synthase (EC 4.3.99.3). Genes: queE (FDK22_04125, A0A5R8Y5G6)
  6-carboxy-5,6,7,8-tetrahydropterin + H(+) = 7-carboxy-7-carbaguanine + NH4(+) [RHEA:27974]
Member: 7-cyano-7-deazaguanine synthase (EC 6.3.4.20). Genes: queC (FDK22_04110, A0A5R8Y556)
  7-carboxy-7-carbaguanine + NH4(+) + 2 ATP = 7-cyano-7-carbaguanine + 2 AMP + 2 diphosphate + 2 H(+) [RHEA:27982]

Pathway: 7-cyano-7-deazaguanine biosynthesis (purine metabolism) in Arcobacter arenosus.
